KDO(2)-lipid A biosynthesis in Cardiobacterium valvarum

Class: Glycolipid biosynthesis. Proteins placed by automatic annotation (unreviewed entries).

Other members. Genes: acpP (NCTC13294_00132, A0A381DXG4)
